Organism: Hwangdonia SCSIO 19198, genome GCF_032814565.1 (Bacteroidota); 20 of 26 orthologous groups of one pathway present.

- AlaS, Alanyl-tRNA synthetase (COG0013; EC 6.1.1.7): RNZ46_RS02405 (WP_316983797.1, 871 aa)
- AsnS, Aspartyl/asparaginyl-tRNA synthetase (COG0017; EC 6.1.1.22): RNZ46_RS08550 (WP_316981797.1, 477 aa)
- ArgS, Arginyl-tRNA synthetase (COG0018; EC 6.1.1.19): RNZ46_RS09685 (WP_316982002.1, 595 aa)
- AspS, Aspartyl-tRNA synthetase (COG0173; EC 6.1.1.12): RNZ46_RS08370 (WP_316984976.1, 584 aa)
- CysS, Cysteinyl-tRNA synthetase (COG0215; EC 6.1.1.16): RNZ46_RS03025 (WP_316983915.1, 493 aa)
- GatA, Asp-tRNAAsn/Glu-tRNAGln amidotransferase A subunit or related amidase (COG0154; EC 6.3.5.7): RNZ46_RS14810 (WP_316982945.1, 550 aa)
- GRS1, Glycyl-tRNA synthetase (COG0423; EC 6.1.1.14): RNZ46_RS06090 (WP_316984491.1, 513 aa)
- HisS, Histidyl-tRNA synthetase (COG0124; EC 6.1.1.21): RNZ46_RS11650 (WP_316982369.1, 545 aa)
- IleS, Isoleucyl-tRNA synthetase (COG0060; EC 6.1.1.5): RNZ46_RS05505 (WP_316984377.1, 1134 aa)
- LeuS, Leucyl-tRNA synthetase (COG0495; EC 6.1.1.4): RNZ46_RS06155 (WP_316984504.1, 1030 aa)
- LysU, Lysyl-tRNA synthetase (class II) (COG1190; EC 6.1.1.6): RNZ46_RS02945 (WP_316983901.1, 563 aa)
- MetG, Methionyl-tRNA synthetase (COG0143; EC 6.1.1.10): RNZ46_RS06040 (WP_316984481.1, 699 aa)
- PheS, Phenylalanyl-tRNA synthetase alpha subunit (COG0016; EC 6.1.1.20): RNZ46_RS07875 (WP_316984833.1, 339 aa)
- PheT, Phenylalanyl-tRNA synthetase beta subunit (COG0072; EC 6.1.1.20): RNZ46_RS15865 (WP_316983151.1, 808 aa)
- ProS, Prolyl-tRNA synthetase (COG0442; EC 6.1.1.15): RNZ46_RS03000 (WP_316983910.1, 492 aa)
- SerS, Seryl-tRNA synthetase (COG0172; EC 6.1.1.11): RNZ46_RS07460 (WP_316984753.1, 423 aa)
- TrpS, Tryptophanyl-tRNA synthetase (COG0180; EC 6.1.1.2): RNZ46_RS05340 (WP_316984345.1, 322 aa)
- TyrS, Tyrosyl-tRNA synthetase (COG0162; EC 6.1.1.1): RNZ46_RS07770 (WP_316984812.1, 431 aa)
- ThrS, Threonyl-tRNA synthetase (COG0441; EC 6.1.1.3): RNZ46_RS00800 (WP_316983492.1, 644 aa)
- ValS, Valyl-tRNA synthetase (COG0525; EC 6.1.1.9): RNZ46_RS10405 (WP_316982139.1, 877 aa)
Not found in this genome: GatB (COG0064), GatC (COG0721), GlyS (COG0751), GlyQ (COG0752), LysS (COG1384), SepRS (COG2024)

Pathway or system: Aminoacyl-tRNA synthetases.
